Coenzyme metabolism > prenylquinone biosynthesis > ubiquinone biosynthesis
Zea mays, MapMan bin assignment (MapMan store resource 537)

Identifier: 7.8.3
Parent bin: Coenzyme metabolism > prenylquinone biosynthesis
Child terms with annotated genes: Coenzyme metabolism > prenylquinone biosynthesis > ubiquinone biosynthesis > 4-hydroxybenzoate:polyprenyl diphosphate transferase (COQ2) (1); Coenzyme metabolism > prenylquinone biosynthesis > ubiquinone biosynthesis > hexaprenyldihydroxybenzoate O-methyltransferase (COQ3) (5); Coenzyme metabolism > prenylquinone biosynthesis > ubiquinone biosynthesis > C-methyltransferase (COQ5) (2); Coenzyme metabolism > prenylquinone biosynthesis > ubiquinone biosynthesis > hydroxylase (COQ6) (1); Coenzyme metabolism > prenylquinone biosynthesis > ubiquinone biosynthesis > accessory protein activities (3)

Coenzyme metabolism > prenylquinone biosynthesis > ubiquinone biosynthesis > 4-hydroxybenzoate:polyprenyl diphosphate transferase (COQ2) (1):
LOC100282174

Coenzyme metabolism > prenylquinone biosynthesis > ubiquinone biosynthesis > hexaprenyldihydroxybenzoate O-methyltransferase (COQ3) (5):
LOC100272292, LOC109941456, LOC109941457, Zm00001d010104, Zm00001d010118

Coenzyme metabolism > prenylquinone biosynthesis > ubiquinone biosynthesis > C-methyltransferase (COQ5) (2):
LOC100383639, LOC103636258

Coenzyme metabolism > prenylquinone biosynthesis > ubiquinone biosynthesis > hydroxylase (COQ6) (1):
LOC100382613

Coenzyme metabolism > prenylquinone biosynthesis > ubiquinone biosynthesis > accessory protein activities (3):
- LOC100283077 (ubiquinone biosynthesis protein COQ4)
- LOC103635101 (protein ABC transporter 1, mitochondrial)
- LOC100283539 (uncharacterized LOC100283539)
